5-phospho-alpha-D-ribose 1-diphosphate biosynthesis in Candidatus Campylobacter infans

Class: Metabolic intermediate biosynthesis. Proteins placed by automatic annotation (unreviewed entries).

Sub-pathway: 5-phospho-alpha-D-ribose 1-diphosphate from D-ribose 5-phosphate (route I)
Step 1 of 1: ribose-phosphate diphosphokinase (EC 2.7.6.1). Genes: prs (CINF_0165, A0A7H9CF70)
  D-ribose 5-phosphate + ATP = 5-phospho-alpha-D-ribose 1-diphosphate + AMP + H(+) [RHEA:15609]
